Pyridoxal 5'-phosphate biosynthesis in Pseudocercospora musae

Class: Cofactor biosynthesis. Proteins placed by automatic annotation (unreviewed entries).

Member: pyridoxal 5'-phosphate synthase (glutamine hydrolyzing) (EC 4.3.3.6). Genes: AC579_5842 (A0A139ILI8)
  aldehydo-D-ribose 5-phosphate + D-glyceraldehyde 3-phosphate + L-glutamine = pyridoxal 5'-phosphate + L-glutamate + phosphate + 3 H2O + H(+) [RHEA:31507]
